PlantSEED subsystem: Sinapate ester biosynthesis

Organism: Glycine max. PlantSEED functional roles with their genes and reactions; genes were assigned by protein similarity to curated Arabidopsis enzymes.

Sinapoylglucose--choline O-sinapoyltransferase (EC 2.3.1.91)
  genes: Glyma.03G070300.1
  beta-D-Glucose + Sinapine <=> Choline + 1-O-Sinapoyl-beta-D-glucose

Class: Specialized metabolism

MetaCyc pathways covered: sinapate ester biosynthesis